Tetrahydrofolate interconversion in Fusarium kuroshium

Class: One-carbon metabolism. Proteins placed by automatic annotation (unreviewed entries).

Member: glycine hydroxymethyltransferase (EC 2.1.2.1). Genes: CDV36_006796 (A0A3M2S7I6), CDV36_003994 (A0A3M2SG84), CDV36_001585 (A0A3M2SMI0)
  (6R)-5,10-methylene-5,6,7,8-tetrahydrofolate + glycine + H2O = (6S)-5,6,7,8-tetrahydrofolate + L-serine [RHEA:15481]
Member: formate--tetrahydrofolate ligase (EC 6.3.4.3). Genes: CDV36_006322 (A0A3M2S8X6)
  (6S)-5,6,7,8-tetrahydrofolate + formate + ATP = (6R)-10-formyltetrahydrofolate + ADP + phosphate [RHEA:20221]
Other members. Genes: CDV36_013315 (A0A3M2RP22), CDV36_005344 (A0A3M2SBP8)
